Organism: Kutzneria viridogrisea DSM 43870. Proteins placed by automatic annotation (unreviewed entries).

Other members. Genes: KALB_6371 (W5WGM6)

Pathway: trehalose biosynthesis (glycan biosynthesis) in Kutzneria viridogrisea DSM 43870.
